# Photosynthesis > photophosphorylation > photosystem II > photosynthetic acclimation > regulatory phosphorylation > protein kinase (STN8)

Organism: Brassica oleracea
Source: MapMan bin assignment (PLAZA 5.0)

Genes assigned to this bin (1):
- BolC3t12588H

Identifier: 1.1.1.5.1.2
Parent bin: Photosynthesis > photophosphorylation > photosystem II > photosynthetic acclimation > regulatory phosphorylation
